A KEGG organism pathway
Organism: Legionella geestiana (Prokaryotes > Bacteria > other Gammaproteobacteria > Legionella)
Projected from a reference pathway through KEGG orthologs, so not all of it need apply to this organism.

Interactions and regulation (reference wiring, genes placed by orthology)
* Key: -> activation, -| inhibition, => induced expression, =| repressed expression, --- binding, -+- dissociation, ..> indirect effect, -/- lost interaction, ... state change.
* E4T54_10545 [iscS] -> E4T54_09990 [tusA]

Genes
* E4T54_10545: IscS subfamily cysteine desulfurase [K04487; EC 2.8.1.7]
* E4T54_09990: sulfurtransferase TusA family protein [K04085; EC 2.8.1.-]
* mnmA (E4T54_11470): tRNA 2-thiouridine(34) synthase MnmA [K00566; EC 2.8.1.13]

Name of this pathway: Sulfur relay system - Legionella geestiana
KEGG pathway lgt04122
Class: Genetic Information Processing > Folding, sorting and degradation

Ubiquitin and ubiquitin-like proteins (Ubls) are signalling messengers that control many cellular functions, such as cell proliferation, apoptosis, and DNA repair. It is suggested that Ub-protein modification evolved from prokaryotic sulfurtransfer systems. Molybdenum cofactor (Moco) and thiamin are sulfur-containing cofactors whose biosynthesis includes a key sulfur transfer step that uses unique sulfur carrier proteins, MoaD and ThiS. Ubiquitin, MoaD, and ThiS are all structurally related proteins whose C-termini are activated through adenylation by homologous E1-like enzymes. s2T biosynthesis may share similar chemistry with Moco and thiamin synthesis. In Saccharomyces cerevisiae, Urm1 and Uba4 function as part of a ubl protein conjugation system, though they have sequence homology to bacterial sulfur-transfer enzymes and the ability to function in sulfur transfer.
